Organism: Amborella trichopoda
Source: MapMan bin assignment (PLAZA 5.0)

Genes assigned to this bin (1):
- ATR1136G020

MapMan bin: Photosynthesis > photophosphorylation > photosystem II > repair and reassembly cycle > photoprotective factor (MPH1)
Identifier: 1.1.1.4.5
Parent bin: Photosynthesis > photophosphorylation > photosystem II > repair and reassembly cycle
